Organism: Sulfitobacter brevis. Proteins placed by automatic annotation (unreviewed entries).

Sub-pathway: glutathione from L-cysteine and L-glutamate
Step 2 of 2: glutathione synthase (EC 6.3.2.3). Genes: gshB (SAMN04488523_101465, A0A1I1TP82)
  gamma-L-glutamyl-L-cysteine + glycine + ATP = glutathione + ADP + phosphate + H(+) [RHEA:13557]

Pathway: glutathione biosynthesis (sulfur metabolism) in Sulfitobacter brevis.
